XMP biosynthesis via salvage pathway in Paracoccus litorisediminis

Class: Purine metabolism. Proteins placed by automatic annotation (unreviewed entries).

Sub-pathway: XMP from xanthine
Step 1 of 1: xanthine phosphoribosyltransferase (EC 2.4.2.22); hypoxanthine phosphoribosyltransferase (EC 2.4.2.8). Genes: gpt (GL300_03525, A0A844HIU4)
  XMP + diphosphate = xanthine + 5-phospho-alpha-D-ribose 1-diphosphate [RHEA:10800]
  GMP + diphosphate = guanine + 5-phospho-alpha-D-ribose 1-diphosphate [RHEA:25424]
  IMP + diphosphate = hypoxanthine + 5-phospho-alpha-D-ribose 1-diphosphate [RHEA:17973]
